panAsp_v1 (panAsp-GEM): Methionine metabolism
Organism: Aspergillus oryzae
14 reactions and 20 genes.

- acetyl-CoA + L-homoserine <=> CoA + O-acetyl-L-homoserine in the cytoplasm. Homoserine O-acetyltransferase (EC 2.3.1.31), encoded by AO090005001182;AO090005001181 or AO090701000235;AO090701000234 or AO090701000122;AO090120000210.
- H2S + O-acetyl-L-homoserine => acetate + L-homocysteine in the cytoplasm. O-acetylhomoserine (thiol)-lyase (EC 2.5.1.49), encoded by AO090102000630.
- L-homocysteine + 5-methyltetrahydropteroyltri-L-glutamate => L-methionine + tetrahydropteroyltri-L-glutamate in the cytoplasm. 5-methyltetrahydropteroyltriglutamate - homocysteine S-methyltransferase (EC 2.1.1.14), encoded by AO090003000768 or AO090023000837.
- ATP + L-methionine => phosphate + diphosphate + S-adenosyl-L-methionine in the cytoplasm. S-adenosylmethionine synthetase (EC 2.5.1.6), encoded by AO090038000357;AO090701000299.
- 2-(3-amino-3-carboxypropyl)-L-histidine + S-adenosyl-L-methionine => 2-[3-carboxy-3-(methylammonio)propyl]-L-histidine + S-adenosyl-L-homocysteine in the cytoplasm. Diphthine synthase (EC 2.1.1.98), encoded by AO090012000475.
- S-adenosyl-L-homocysteine => adenosine + L-homocysteine in the cytoplasm. Adenosylhomocysteinase (EC 3.3.1.1), encoded by AO090038000417.
- L-homocysteine + 5-methyltetrahydrofolate => L-methionine + tetrahydrofolate in the cytoplasm. 5-methyltetrahydropteroyltriglutamate - homocysteine S-methyltransferase (EC 2.1.1.13), encoded by AO090003000768 or AO090023000837.
- ATP + L-methionine + transfer RNA => AMP + L-methionyl-tRNA(Met) + diphosphate in the cytoplasm. Methionyl-tRNA synthetase (EC 6.1.1.10), encoded by AO090023000789.
- L-homocysteine + S-adenosyl-L-methionine => L-methionine + S-adenosyl-L-homocysteine in the cytoplasm. Homocysteine S-methyltransferase (EC 2.1.1.10), encoded by AO090010000103;AO090010000102.
- 5'-S-methyl-5'-thioadenosine + phosphate => S-methyl-5-thio-D-ribose 1-phosphate + adenine in the cytoplasm. S-methyl-5-thioadenosine phosphorylase (EC 2.4.2.28), encoded by AO090001000547;AO090001000546.
- L-cysteine + O-phospho-L-homoserine => L-cystathionine + succinate in the cytoplasm. Cystathionine gamma-synthase (EC 2.5.1.48), encoded by AO090003001114;AO090003001113 or AO090020000019.
- H2O + L-cystathionine => L-homocysteine + NH3 + pyruvate in the cytoplasm. cystathionine beta-lyase (EC 4.4.1.8), encoded by AO090023000150 or AO090012000886;AO090012000885 or AO090038000529;AO090038000528 or AO090120000144.
- L-cystathionine => L-cysteine + NH3 + 2-oxobutanoate in the cytoplasm. Cystathionine gamma-lyase (EC 4.4.1.1), encoded by AO090103000051 or AO090011000323;AO090011000324.
- L-cysteine + O-succinyl-L-homoserine => L-cystathionine + succinate in the cytoplasm. Cystathionine gamma-synthase (EC 2.5.1.48), encoded by AO090003001114;AO090003001113 or AO090020000019.